One subsystem of Path2Models BMID000000140940, a genome-scale metabolic model of Carsonella ruddii (strain PV): 6 reactions and 2 genes.
The model assigns no subsystems; reactions are grouped by the KEGG pathway of their KEGG reaction, so a group may be only a fragment of its pathway. Arrows are two-way because the pipeline did not curate directions.

- H2O + L-isoleucine zwitterion + dioxygen <=> NH4(+) + hydrogen peroxide + (S)-3-methyl-2-oxovalerate in the intracellular. L-Isoleucine:oxygen oxidoreductase (deaminating) (EC 1.4.3.2), encoded by CRP_172.
- 2-oxoglutarate + L-isoleucine zwitterion <=> (S)-3-methyl-2-oxovalerate + L-glutamate in the intracellular. L-Isoleucine:2-oxoglutarate aminotransferase (EC 2.6.1.42, 2.6.1.67), encoded by CRP_172 or MetaCyc_GBZ4_203_MONOMER.
- 3-methyl-2-oxobutanoate + L-glutamate <=> L-valine zwitterion + 2-oxoglutarate in the intracellular. L-Valine:2-oxoglutarate aminotransferase (EC 2.6.1.42, 2.6.1.6), encoded by CRP_172 or MetaCyc_GBZ4_203_MONOMER.
- 4-methyl-2-oxopentanoate + L-glutamate <=> L-leucine zwitterion + 2-oxoglutarate in the intracellular. L-Leucine:2-oxoglutarate aminotransferase (EC 2.6.1.42, 2.6.1.6, 2.6.1.67), encoded by CRP_172 or MetaCyc_GBZ4_203_MONOMER.
- H(+) + NADH(2-) + NH4(+) + 4-methyl-2-oxopentanoate <=> L-leucine zwitterion + H2O + NAD(+) in the intracellular. L-leucine:NAD+ oxidoreductase (deaminating) (EC 1.4.1.9), encoded by CRP_172.
- H(+) + NADH(2-) + NH4(+) + 3-methyl-2-oxobutanoate <=> L-valine zwitterion + H2O + NAD(+) in the intracellular. L-Valine:NAD+ oxidoreductase(deaminating) (EC 1.4.1.23, 1.4.1.9), encoded by CRP_172.

Subsystem: Valine, leucine and isoleucine degradation